# Ascorbate and aldarate metabolism - Leptolyngbya boryana
KEGG pathway lbo00053
Organism: Leptolyngbya boryana (Prokaryotes > Bacteria > Cyanobacteriota > Leptolyngbya)
Derived from the reference map by orthology, which does not show that the pathway is active here.
Class: Metabolism > Carbohydrate metabolism

Reactions
  UDP-glucose => UDP-glucuronate. UDP-glucose + H2O + 2 NAD+ <=> UDP-glucuronate + 2 NADH + 2 H+ (R00286, EC 1.1.1.22). Catalysed by UDPglucose 6-dehydrogenase: LBWT_30910, LBWT_45790.
  L-Gulonate <=> L-Gulono-1,4-lactone. L-Gulono-1,4-lactone + H2O <=> L-Gulonate (R02933, EC 3.1.1.17). Catalysed by gluconolactonase: LBWT_22190.
